Terpenoid biosynthesis in Sclerotinia sclerotiorum 1980 UF-70

Class: Secondary metabolite biosynthesis. Proteins placed by automatic annotation (unreviewed entries).

Member: 4-hydroxybenzoate polyprenyltransferase (EC 2.5.1.39). Genes: SS1G_10405 (A7EYI9)
  an all-trans-polyprenyl diphosphate + 4-hydroxybenzoate = a 4-hydroxy-3-(all-trans-polyprenyl)benzoate + diphosphate [RHEA:44504]
